Ubiquinone and other terpenoid-quinone biosynthesis - Sphaerospermopsis kisseleviana
KEGG pathway skv00130
Organism: Sphaerospermopsis kisseleviana (Prokaryotes > Bacteria > Cyanobacteriota > Sphaerospermopsis)
Derived from the reference map by orthology, which does not show that the pathway is active here.
Only part of this genome's gene assignments is listed here.
Class: Metabolism > Metabolism of cofactors and vitamins

[Phylloquinone biosynthesis, chorismate (+ phytyl-PP) => phylloquinol (module M00932, complete in this genome)]
(1) Chorismate <=> Isochorismate (R01717, EC 5.4.4.2). Catalysed by menaquinone-specific isochorismate synthase: NIES73_15390.
(2) Isochorismate => 2-Succinyl-5-enolpyruvyl-6-hydroxy-3-cyclohexene-1-carboxylate. Isochorismate + 2-Oxoglutarate <=> 2-Succinyl-5-enolpyruvyl-6-hydroxy-3-cyclohexene-1-carboxylate + CO2 (R08165, EC 2.2.1.9). Catalysed by 2-succinyl-5-enolpyruvyl-6-hydroxy-3-cyclohexene-1-carboxylate synthase: NIES73_17300.
(3) 2-Succinyl-5-enolpyruvyl-6-hydroxy-3-cyclohexene-1-carboxylate => (1R,6R)-6-Hydroxy-2-succinylcyclohexa-2,4-diene-1-carboxylate. 2-Succinyl-5-enolpyruvyl-6-hydroxy-3-cyclohexene-1-carboxylate <=> (1R,6R)-6-Hydroxy-2-succinylcyclohexa-2,4-diene-1-carboxylate + Pyruvate (R08166, EC 4.2.99.20). Catalysed by 2-succinyl-6-hydroxy-2,4-cyclohexadiene-1-carboxylate synthase: NIES73_13220.
(4) (1R,6R)-6-Hydroxy-2-succinylcyclohexa-2,4-diene-1-carboxylate => 2-Succinylbenzoate. 2-Succinylbenzoate + H2O <=> (1R,6R)-6-Hydroxy-2-succinylcyclohexa-2,4-diene-1-carboxylate (R04031, EC 4.2.1.113). Catalysed by o-succinylbenzoate synthase: NIES73_15360.
(5) 2-Succinylbenzoate => 2-Succinylbenzoyl-CoA. ATP + 2-Succinylbenzoate + CoA <=> AMP + Diphosphate + 2-Succinylbenzoyl-CoA (R04030, EC 6.2.1.26). Catalysed by o-succinylbenzoate---CoA ligase: NIES73_15350.
(6) 2-Succinylbenzoyl-CoA <=> 1,4-Dihydroxy-2-naphthoyl-CoA. 2-Succinylbenzoyl-CoA <=> 1,4-Dihydroxy-2-naphthoyl-CoA + H2O (R07263, EC 4.1.3.36). Catalysed by naphthoate synthase: NIES73_42170.
(7) 1,4-Dihydroxy-2-naphthoyl-CoA => 1,4-Dihydroxy-2-naphthoate. 1,4-Dihydroxy-2-naphthoyl-CoA + H2O <=> 1,4-Dihydroxy-2-naphthoate + CoA (R07262, EC 3.1.2.28). Catalysed by 1,4-dihydroxy-2-naphthoyl-CoA hydrolase: NIES73_15340.
(8) 1,4-Dihydroxy-2-naphthoate => 2-Carboxy-1,4-naphthoquinone. Reaction R12254.
(9) 2-Carboxy-1,4-naphthoquinone + Phytyl diphosphate => 2-Phytyl-1,4-naphthoquinone. Phytyl diphosphate + 2-Carboxy-1,4-naphthoquinone <=> 2-Phytyl-1,4-naphthoquinone + Diphosphate + CO2 (R12255, EC 2.5.1.130). Catalysed by 2-carboxy-1,4-naphthoquinone phytyltransferase: NIES73_15380.
(10) 2-Phytyl-1,4-naphthoquinone => Demethylphylloquinol. 2-Phytyl-1,4-naphthoquinone + NADPH + H+ <=> Demethylphylloquinol + NADP+ (R11061, EC 1.6.5.12). Catalysed by demethylphylloquinone reductase: NIES73_16600.
(11) Demethylphylloquinol => Phylloquinol. Demethylphylloquinol + S-Adenosyl-L-methionine <=> Phylloquinol + S-Adenosyl-L-homocysteine (R04994, EC 2.1.1.329). Catalysed by demethylphylloquinol methyltransferase: NIES73_18900.

[Tocopherol/tocotorienol biosynthesis, homogentisate + phytyl/geranylgeranyl-PP => tocopherol/tocotorienol (module M00112, partly present)]
(1) Phytyl diphosphate + Homogentisate => 2-Methyl-6-phytylquinol. Phytyl diphosphate + Homogentisate <=> 2-Methyl-6-phytylquinol + Diphosphate + CO2 (R07500, EC 2.5.1.115). Catalysed by homogentisate phytyltransferase / homogentisate geranylgeranyltransferase: NIES73_45550.
(2) 2-Methyl-6-phytylquinol => 2,3-Dimethyl-5-phytylquinol. Reaction R07501.
(3) 2,3-Dimethyl-5-phytylquinol <=> gamma-Tocopherol (R07502, EC 5.5.1.24). Catalysed by tocopherol cyclase: NIES73_43970.
(4) gamma-Tocopherol => alpha-Tocopherol. S-Adenosyl-L-methionine + gamma-Tocopherol <=> S-Adenosyl-L-homocysteine + alpha-Tocopherol (R07236, EC 2.1.1.95). Catalysed by tocopherol O-methyltransferase: NIES73_45540.
(5) From the product of step 1: 2-Methyl-6-phytylquinol <=> delta-Tocopherol (R07503, EC 5.5.1.24). Catalysed by tocopherol cyclase: NIES73_43970.
(6) delta-Tocopherol => beta-Tocopherol. delta-Tocopherol + S-Adenosyl-L-methionine <=> beta-Tocopherol + S-Adenosyl-L-homocysteine (R07504, EC 2.1.1.95). Catalysed by tocopherol O-methyltransferase: NIES73_45540.
(7) From the substrate of step 1: Geranylgeranyl diphosphate + Homogentisate => 6-Geranylgeranyl-2-methylbenzene-1,4-diol. Geranylgeranyl diphosphate + Homogentisate <=> Diphosphate + 6-Geranylgeranyl-2-methylbenzene-1,4-diol + CO2 (R10708, EC 2.5.1.116). Catalysed by homogentisate phytyltransferase / homogentisate geranylgeranyltransferase: NIES73_45550.
(8) 6-Geranylgeranyl-2-methylbenzene-1,4-diol => 6-Geranylgeranyl-2,3-dimethylbenzene-1,4-diol. Reaction R10710.
(9) 6-Geranylgeranyl-2,3-dimethylbenzene-1,4-diol => gamma-Tocotrienol. gamma-Tocotrienol <=> 6-Geranylgeranyl-2,3-dimethylbenzene-1,4-diol (R10624, EC 5.5.1.24). Catalysed by tocopherol cyclase: NIES73_43970.
(10) gamma-Tocotrienol => alpha-Tocotrienol. S-Adenosyl-L-methionine + gamma-Tocotrienol <=> S-Adenosyl-L-homocysteine + alpha-Tocotrienol (R10491, EC 2.1.1.95). Catalysed by tocopherol O-methyltransferase: NIES73_45540.
(11) From the product of step 7: 6-Geranylgeranyl-2-methylbenzene-1,4-diol => delta-Tocotrienol. delta-Tocotrienol <=> 6-Geranylgeranyl-2-methylbenzene-1,4-diol (R10623, EC 5.5.1.24). Catalysed by tocopherol cyclase: NIES73_43970.
(12) delta-Tocotrienol => beta-Tocotrienol. S-Adenosyl-L-methionine + delta-Tocotrienol <=> S-Adenosyl-L-homocysteine + beta-Tocotrienol (R10492, EC 2.1.1.95). Catalysed by tocopherol O-methyltransferase: NIES73_45540.

[Further reactions]
* 4-Hydroxybenzoate + all-trans-Polyprenyl diphosphate => 4-Hydroxy-3-polyprenylbenzoate. all-trans-Polyprenyl diphosphate + 4-Hydroxybenzoate <=> 4-Hydroxy-3-polyprenylbenzoate + Diphosphate (R05000, EC 2.5.1.39). Catalysed by 4-hydroxybenzoate polyprenyltransferase: NIES73_41220.
* Chorismate <=> 4-Hydroxybenzoate. 4-Hydroxybenzoate + Pyruvate <=> Chorismate (R01302, EC 4.1.3.40). Catalysed by chorismate lyase: NIES73_20290.
* 4-Hydroxy-3-polyprenylbenzoate => 2-Polyprenylphenol. 2-Polyprenylphenol + CO2 <=> 4-Hydroxy-3-polyprenylbenzoate (R04985, EC 4.1.1.98). Catalysed by 4-hydroxy-3-polyprenylbenzoate decarboxylase: NIES73_40820; flavin prenyltransferase: NIES73_03060.

[Modules complete in this genome]
* Phylloquinone biosynthesis, chorismate (+ phytyl-PP) => phylloquinol (M00932)
